One subsystem of Path2Models BMID000000140964, a genome-scale metabolic model of Vitis vinifera: 20 reactions and 40 genes.
The model assigns no subsystems; reactions are grouped by the KEGG pathway of their KEGG reaction, so a group may be only a fragment of its pathway. Arrows are two-way because the pipeline did not curate directions.

1. L-tyrosine:2-oxoglutarate aminotransferase, EC 2.6.1.1, 2.6.1.5, 2.6.1.57, 2.6.1.9
   2-oxoglutarate + L-tyrosine zwitterion <-> 3-(4-hydroxyphenyl)pyruvate + L-glutamate  (intracellular)
   Genes: LOC100241782 or LOC100242005 or LOC100247148 or LOC100253895 or LOC100259032 or LOC100242364 or LOC100243028 or LOC100245826 or LOC100254127 or LOC100256163 or LOC100268005 or LOC100255576

2. 4-Hydroxyphenylpyruvate:oxygen oxidoreductase (hydroxylating,decarboxylating), EC 1.13.11.27
   CO(2) + homogentisate <-> 3-(4-hydroxyphenyl)pyruvate + dioxygen  (intracellular)
   Genes: LOC100248785

3. L-Tyrosine:oxygen oxidoreductase (deaminating), EC 1.4.3.2
   H(+) + H2O + dioxygen + L-tyrosine zwitterion <-> H(+) + NH4(+) + 3-(4-hydroxyphenyl)pyruvate + hydrogen peroxide  (intracellular)
   Genes: LOC100241782 or LOC100242005 or LOC100242364 or LOC100243028 or LOC100247148 or LOC100253895 or LOC100254127 or LOC100255576 or LOC100256163 or LOC100259032 or LOC100268005

4. L-tyrosine:pyruvate aminotransferase, EC 2.6.1.58
   pyruvate + L-tyrosine zwitterion <-> 3-(4-hydroxyphenyl)pyruvate + L-alanine zwitterion  (intracellular)
   Genes: LOC100241782 or LOC100242005 or LOC100242364 or LOC100243028 or LOC100247148 or LOC100253895 or LOC100254127 or LOC100255576 or LOC100256163 or LOC100259032 or LOC100268005

5. Tyramine:oxygen oxidoreductase(deaminating)(flavin-containing), EC 1.4.3.21, 1.4.3.22, 1.4.3.4, 1.4.3.6, 1.4.9.2
   H2O + dioxygen + tyramine <-> NH4(+) + hydrogen peroxide + (4-hydroxyphenyl)acetaldehyde  (intracellular)
   Genes: LOC100249520 or LOC100267280

6. 4-(2-Aminoethyl)-1,2-benzenediol:oxygen oxidoreductase(deaminating)(flavin-containing), EC 1.4.3.21, 1.4.3.4, 1.4.3.6, 1.4.9.2
   H2O + dopamine + dioxygen <-> 3,4-dihydroxyphenylacetaldehyde + NH4(+) + hydrogen peroxide  (intracellular)
   Genes: LOC100249520 or LOC100267280

7. Homogentisate:oxygen 1,2-oxidoreductase (decyclizing), EC 1.13.11.5
   H(+) + 4-maleylacetoacetate <-> homogentisate + dioxygen  (intracellular)
   Genes: LOC100264043

8. 1,2-Benzenediol:oxygen oxidoreductase, EC 1.10.3.1, 1.14.18.1
   dioxygen + 2 L-tyrosine zwitterion <-> 2 L-dopa zwitterion  (intracellular)
   Genes: LOC100256583

9. 3,4-Dihydroxy-L-phenylalanine carboxy-lyase, EC 4.1.1.25, 4.1.1.28
   H(+) + L-dopa zwitterion <-> CO(2) + dopamine  (intracellular)
   Genes: LOC100240846 or LOC100251450 or LOC100254909 or LOC100263224 or LOC100266935 or LOC100247842

10. L-tyrosine carboxy-lyase (tyramine-forming), EC 4.1.1.25, 4.1.1.28
   H(+) + L-tyrosine zwitterion <-> CO(2) + tyramine  (intracellular)
   Genes: LOC100247842 or LOC100240846 or LOC100251450 or LOC100254909 or LOC100263224 or LOC100266935

11. L-Tyrosine,L-dopa:oxygen oxidoreductase, EC 1.10.3.1, 1.14.18.1
   L-dopa zwitterion + dioxygen + L-tyrosine zwitterion <-> L-dopaquinone zwitterion + H2O + L-dopa zwitterion  (intracellular)
   Genes: LOC100256583

12. 3,4-dihydroxy-L-phenylalanine:oxygen oxidoreductase, EC 1.10.3.-, 1.10.3.1, 1.14.18.1
   2 L-dopa zwitterion + dioxygen <-> 2 L-dopaquinone zwitterion + 2 H2O  (intracellular)
   Genes: LOC100256583

13. 3,4-Dihydroxy-L-phenylalanine:oxygen 4,5-oxidoreductase (recyclizing), EC 1.13.11.-, 1.13.11.29
   H(+) + 4-(L-Alanin-3-yl)-2-hydroxy-cis,cis-muconate 6-semialdehyde <-> L-dopa zwitterion + dioxygen  (intracellular)
   Genes: LOC100262346

14. L-Tyrosine,tetrahydrobiopterin:oxygen oxidoreductase (3-hydroxylating), EC 1.14.16.2
   5,6,7,8-tetrahydrobiopterin + dioxygen + L-tyrosine zwitterion <-> H2O + D-erythro-7,8-dihydrobiopterin + L-dopa zwitterion  (intracellular)
   Genes: LOC100256583

15. Succinate-semialdehyde:NADP+ oxidoreductase, EC 1.2.1.16, 1.2.1.79
   2 H(+) + succinate(2-) + NADPH <-> 4-oxobutanoate + H2O + NADP(+)  (intracellular)
   Genes: LOC100251993 or LOC100257122 or LOC100262240

16. Succinate-semialdehyde:NAD+ oxidoreductase, EC 1.2.1.16, 1.2.1.24
   2 H(+) + NADH(2-) + succinate(2-) <-> 4-oxobutanoate + H2O + NAD(+)  (intracellular)
   Genes: LOC100251993 or LOC100257122 or LOC100262240

17. 3,4-dihydroxyphenylethyleneglycol:NAD+ oxidoreductase, EC 1.1.1.1
   3,4-dihydroxyphenylethyleneglycol + NAD(+) <-> H(+) + NADH(2-) + 3,4-dihydroxymandelaldehyde  (intracellular)
   Genes: ADH1 or ADH2 or ADH3 or LOC100245520 or ADH2 or LOC100254635 or LOC100255814 or LOC100256495 or LOC100258412 or LOC100259248 or LOC100264420 or LOC100255814

18. 3-fumarylpyruvate fumarylhydrolase, EC 3.7.1.-, 3.7.1.20, 3.7.1.5
   H2O + 3-fumarylpyruvate <-> H(+) + pyruvate + fumarate(2-)  (intracellular)
   Genes: LOC100251672

19. 4-fumarylacetoacetate fumarylhydrolase, EC 3.7.1.2
   H2O + 4-fumarylacetoacetate(2-) <-> H(+) + acetoacetate + fumarate(2-)  (intracellular)
   Genes: LOC100853623

20. 4-Maleylacetoacetate cis-trans-isomerase, EC 5.2.1.2
   4-maleylacetoacetate <-> 4-fumarylacetoacetate(2-)  (intracellular)
   Genes: LOC100252270

Genes: LOC100248785, LOC100241782, LOC100242005, LOC100247148, LOC100253895, LOC100259032, LOC100242364, LOC100243028, LOC100245826, LOC100254127, LOC100256163, LOC100268005, LOC100255576, LOC100251993, LOC100257122, LOC100262240, ADH1, ADH2, ADH3, LOC100245520, LOC100254635, LOC100255814, LOC100256495, LOC100258412, LOC100259248, LOC100264420, LOC100240846, LOC100251450, LOC100254909, LOC100263224, LOC100266935, LOC100247842, LOC100251672, LOC100252270, LOC100264043, LOC100249520, LOC100267280, LOC100256583, LOC100853623, LOC100262346

Subsystem: Tyrosine metabolism